Fatty acid biosynthesis in Phaeodactylum tricornutum CCAP 1055/1

Class: Lipid metabolism. Proteins placed by automatic annotation (unreviewed entries).

Member: very-long-chain (3R)-3-hydroxyacyl-CoA dehydratase (EC 4.2.1.134). Genes: PHATRDRAFT_44831 (B7FVT1)
  a very-long-chain (3R)-3-hydroxyacyl-CoA = a very-long-chain (2E)-enoyl-CoA + H2O [RHEA:45812]
Other members. Genes: KAS1 (PHATRDRAFT_26714, B7FWF7)
